Organism: Morganella morganii subsp. morganii KT
Category: Metabolite Pathway / Metabolic
Propagated by homology from SMP0000905

## Reactions among these elements
1. Adenosine triphosphate + N-Acetyl-D-glucosamine <=> Adenosine diphosphate + N-Acetyl-D-Glucosamine 6-Phosphate; catalysed by N-acetyl-D-glucosamine kinase
2. N-Acetyl-D-Glucosamine 6-Phosphate + Water => Acetic acid + Glucosamine 6-phosphate; catalysed by N-acetylglucosamine-6-phosphate deacetylase
3. Glucosamine 6-phosphate + Water => Ammonium + β-D-fructofuranose 6-phosphate; catalysed by glucosamine-6-phosphate deaminase
4. MurNAc-6-P + Water => D-Lactic acid + N-Acetyl-D-Glucosamine 6-Phosphate; catalysed by N-acetylmuramic acid 6-phosphate etherase
5. UDP-N-acetyl-α-D-glucosamine-enolpyruvate + NADPH + Hydrogen Ion => NADP + UDP-N-acetyl-α-D-muramate; catalysed by UDP-N-acetylenolpyruvoylglucosamine reductase

## Proteins
N-acetylglucosamine-6-phosphate deacetylase; Glucosamine-6-phosphate deaminase; Amidophosphoribosyltransferase; N-acetyl-D-glucosamine kinase; Beta-hexosaminidase; Uncharacterized protein; Phosphoglucomutase; Xaa-Pro aminopeptidase; UDP-glucose 6-dehydrogenase; 3-phosphoshikimate 1-carboxyvinyltransferase; N-acetylmuramic acid 6-phosphate etherase; UDP-N-acetylenolpyruvoylglucosamine reductase; Phosphocarrier protein HPr

## Genes in the diagram
MU9_2901, lpxD, MU9_2871

## Compounds and other labels in the diagram
Acetic acid; Acetyl-CoA; amidophosphoribosyltransferase; Ammonium; Antigen; Chitin; Chitobiose; D-Glutamine; D-Lactic acid; Glucosamine-1P; Glucosamine 6-phosphate; L-Glutamic acid; L-Glutamine; Maltose; MurNAc; MurNAc-6-P; N-Acetyl-D-glucosamine; N-Acetyl-D-Glucosamine 6-Phosphate; N-Acetyl-glucosamine 1-phosphate; NAD; NADH; NADP; NADPH; Phosphoenolpyruvic acid; Protein; udp-3-o-(3-hydroxymyristoyl)glucosamine; UDP-N-acetyl-D-mannosamine; UDP-N-acetyl-α-D-glucosamine-enolpyruvate; UDP-N-acetyl-α-D-mannosaminuronate; UDP-N-acetyl-α-D-muramate; Uridine diphosphate-N-acetylglucosamine; Uridine triphosphate; β-D-fructofuranose 6-phosphate

## Summary
The synthesis of amino sugars and nucleotide sugars starts with the phosphorylation of N-Acetylmuramic acid (MurNac) through its transport from the periplasmic space to the cytoplasm. Once in the cytoplasm, MurNac and water undergo a reversible reaction through a N-acetylmuramic acid 6-phosphate etherase, producing a D-lactic acid and N-Acetyl-D-Glucosamine 6-phosphate. This latter compound can also be introduced into the cytoplasm through a phosphorylating PTS permase in the inner membrane that allows for the transport of N-Acetyl-D-glucosamine from the periplasmic space. N-Acetyl-D-Glucosamine 6-phosphate can also be obtained from chitin dependent reactions. Chitin is hydrated through a bifunctional chitinase to produce chitobiose. This in turn gets hydrated by a beta-hexosaminidase to produce N-acetyl-D-glucosamine. The latter undergoes an atp dependent phosphorylation leading to the production of N-Acetyl-D-Glucosamine 6-phosphate. N-Acetyl-D-Glucosamine 6-phosphate is then be deacetylated in order to produce Glucosamine 6-phosphate through a N-acetylglucosamine-6-phosphate deacetylase. This compound can either be isomerized or deaminated into Beta-D-fructofuranose 6-phosphate through a glucosamine-fructose-6-phosphate aminotransferase and a glucosamine-6-phosphate deaminase respectively. Glucosamine 6-phosphate undergoes a reversible reaction to glucosamine 1 phosphate through a phosphoglucosamine mutase. This compound is then acetylated through a bifunctional protein glmU to produce a N-Acetyl glucosamine 1-phosphate. N-Acetyl glucosamine 1-phosphate enters the nucleotide sugar synthesis by reacting with UTP and hydrogen ion through a bifunctional protein glmU releasing pyrophosphate and a Uridine diphosphate-N-acetylglucosamine.This compound can either be isomerized into a UDP-N-acetyl-D-mannosamine or undergo a reaction with phosphoenolpyruvic acid through UDP-N-acetylglucosamine 1-carboxyvinyltransferase releasing a phosphate and a UDP-N-Acetyl-alpha-D-glucosamine-enolpyruvate. UDP-N-acetyl-D-mannosamine undergoes a NAD dependent dehydrogenation through a UDP-N-acetyl-D-mannosamine dehydrogenase, releasing NADH, a hydrogen ion and a UDP-N-Acetyl-alpha-D-mannosaminuronate, This compound is then used in the production of enterobacterial common antigens. UDP-N-Acetyl-alpha-D-glucosamine-enolpyruvate is reduced through a NADPH dependent UDP-N-acetylenolpyruvoylglucosamine reductase, releasing a NADP and a UDP-N-acetyl-alpha-D-muramate. The latter is also involved in the D-glutamine and D-glutamate metabolism.

Pathway: Amino Sugar and Nucleotide Sugar Metabolism I (SMP0439412)